# RNA processing > RNA modification > methylthiolation

Organism: Carpinus fangiana
Source: MapMan bin assignment (PLAZA 5.0)

RNA processing > RNA modification > methylthiolation > tRNA methylthiotransferase (1):
- Cfa012938

Identifier: 16.5.6
Parent bin: RNA processing > RNA modification
Child terms with annotated genes: RNA processing > RNA modification > methylthiolation > tRNA methylthiotransferase (1)
